Pathway: beta-Lactam resistance - Collinsella aerofaciens
KEGG pathway caer01501
Organism: Collinsella aerofaciens (Prokaryotes > Bacteria > Actinomycetota > Collinsella)
Derived from the reference map by orthology, which does not show that the pathway is active here.
Class: Human Diseases > Drug resistance: antimicrobial

Interactions and regulation (reference wiring, genes placed by orthology)
  Key: -> activation, -| inhibition, => induced expression, =| repressed expression, --- binding, -+- dissociation, ..> indirect effect, -/- lost interaction, ... state change.
  beta-Lactam antibiotics -| mrdA
  beta-Lactam antibiotics -> CSV91_00900 [oppA] (indirect effect)

Genes
  CSV91_00900: ABC transporter substrate-binding protein [K15580]
  mrdA (CSV91_03595): penicillin-binding protein 2 [K05515; EC 3.4.16.4]
